Organism: Mycobacterium longobardum. Proteins placed by automatic annotation (unreviewed entries).

Sub-pathway: (R)-pantoate from 3-methyl-2-oxobutanoate
Step 1 of 2: 3-methyl-2-oxobutanoate hydroxymethyltransferase (EC 2.1.2.11). Genes: panB (AWC16_08025, A0A1X1YMU9)
  (6R)-5,10-methylene-5,6,7,8-tetrahydrofolate + 3-methyl-2-oxobutanoate + H2O = 2-dehydropantoate + (6S)-5,6,7,8-tetrahydrofolate [RHEA:11824]
Step 2 of 2: 2-dehydropantoate 2-reductase (EC 1.1.1.169). Genes: AWC16_00355 (A0A1X1Y9E7)
  (R)-pantoate + NADP(+) = 2-dehydropantoate + NADPH + H(+) [RHEA:16233]

Sub-pathway: beta-alanine from L-aspartate
Step 1 of 1: aspartate 1-decarboxylase (EC 4.1.1.11). Genes: panD (AWC16_20900, A0A1X1YA72)
  L-aspartate + H(+) = beta-alanine + CO2 [RHEA:19497]

Sub-pathway: (R)-pantothenate from (R)-pantoate and beta-alanine
Step 1 of 1: pantoate--beta-alanine ligase (AMP-forming) (EC 6.3.2.1). Genes: panC (AWC16_20905, A0A1X1YA18)
  (R)-pantoate + beta-alanine + ATP = (R)-pantothenate + AMP + diphosphate + H(+) [RHEA:10912]

Pathway: (R)-pantothenate biosynthesis (cofactor biosynthesis) in Mycobacterium longobardum.
